Na+-translocating Fd:NADH oxidoreductase in Claveliimonas bilis c-25

Genome GCF_020892095.1 (Clostridia); 6 of 6 orthologous groups present.

- RnfA, Na+-translocating ferredoxin:NAD+ oxidoreductase RNF, RnfA subunit (COG4657; EC 7.2.1.2): EUBC25_RS13770 (WP_230107614.1, 191 aa)
  2 reduced [2Fe-2S]-[ferredoxin] + Na(+)(in) + NAD(+) + H(+) = 2 oxidized [2Fe-2S]-[ferredoxin] + Na(+)(out) + NADH
- RnfB, Na+-translocating ferredoxin:NAD+ oxidoreductase RNF, RnfB subunit (COG2878; EC 7.2.1.2): EUBC25_RS10955 (WP_230105519.1, 460 aa), EUBC25_RS10985 (WP_230105525.1, 595 aa), EUBC25_RS13775 (WP_230106052.1, 263 aa)
  2 reduced [2Fe-2S]-[ferredoxin] + Na(+)(in) + NAD(+) + H(+) = 2 oxidized [2Fe-2S]-[ferredoxin] + Na(+)(out) + NADH
- RnfC, Na+-translocating ferredoxin:NAD+ oxidoreductase  RNF, RnfC subunit (COG4656; EC 7.2.1.2): EUBC25_RS04565 (WP_230107013.1, 463 aa), EUBC25_RS13750 (WP_230106048.1, 439 aa)
  2 reduced [2Fe-2S]-[ferredoxin] + Na(+)(in) + NAD(+) + H(+) = 2 oxidized [2Fe-2S]-[ferredoxin] + Na(+)(out) + NADH
- RnfD, Na+-translocating ferredoxin:NAD+ oxidoreductase  RNF, RnfD subunit (COG4658; EC 7.2.1.2): EUBC25_RS13755 (WP_230106049.1, 317 aa)
  2 reduced [2Fe-2S]-[ferredoxin] + Na(+)(in) + NAD(+) + H(+) = 2 oxidized [2Fe-2S]-[ferredoxin] + Na(+)(out) + NADH
- RnfE, Na+-translocating ferredoxin:NAD+ oxidoreductase  RNF, RnfE subunit (COG4660; EC 7.2.1.2): EUBC25_RS13765 (WP_230106051.1, 238 aa)
  2 reduced [2Fe-2S]-[ferredoxin] + Na(+)(in) + NAD(+) + H(+) = 2 oxidized [2Fe-2S]-[ferredoxin] + Na(+)(out) + NADH
- RnfG, Na+-translocating ferredoxin:NAD+ oxidoreductase RNF, RnfG subunit (COG4659; EC 7.2.1.2): EUBC25_RS13760 (WP_230106050.1, 194 aa)
  2 reduced [2Fe-2S]-[ferredoxin] + Na(+)(in) + NAD(+) + H(+) = 2 oxidized [2Fe-2S]-[ferredoxin] + Na(+)(out) + NADH
